Organism: Methanobrevibacter ruminantium M1, genome GCF_000024185.1 (Euryarchaeota); 8 of 8 orthologous groups of one pathway present.

- NtpA, Archaeal/vacuolar-type H+-ATPase catalytic subunit A/Vma1 (COG1155; EC 7.1.2.2): MRU_RS03555 (WP_012955503.1, 584 aa)
- NtpB, Archaeal/vacuolar-type H+-ATPase subunit B/Vma2 (COG1156; EC 7.1.2.2): MRU_RS03560 (WP_012955504.1, 461 aa)
- NtpI, Archaeal/vacuolar-type H+-ATPase subunit I/STV1 (COG1269; EC 7.1.2.2): MRU_RS03530 (WP_012955498.1, 668 aa)
- NtpE, Archaeal/vacuolar-type H+-ATPase subunit E/Vma4 (COG1390; EC 7.1.2.2): MRU_RS03540 (WP_012955500.1, 226 aa)
- NtpD, Archaeal/vacuolar-type H+-ATPase subunit D/Vma8 (COG1394; EC 7.1.2.2): MRU_RS03565 (WP_012955505.1, 230 aa)
- NtpF, Archaeal/vacuolar-type H+-ATPase subunit F/Vma7 (COG1436; EC 7.1.2.2): MRU_RS03550 (WP_012955502.1, 105 aa)
- NtpC, Archaeal/vacuolar-type H+-ATPase subunit C/Vma6 (COG1527; EC 7.1.2.2): MRU_RS03545 (WP_012955501.1, 384 aa)
- NtpH, Archaeal/vacuolar-type H+-ATPase subunit H (COG2811; EC 7.1.2.2): MRU_RS03525 (WP_012955497.1, 104 aa)

Pathway or system: A/V-type ATP synthase.
